A KEGG organism pathway
Organism: Bipolaris oryzae (Eukaryotes > Fungi > Ascomycetes > Dothideomycetes)
Projected from a reference pathway through KEGG orthologs, so not all of it need apply to this organism.

Reaction sequence 1:
1. (Glc)3 (GlcNAc)2 (Man)9 (Asn)1 => (Glc)2 (GlcNAc)2 (Man)9 (Asn)1. H2O + G00009 <=> beta-D-Glucose + G00171 (R05979, EC 3.2.1.106). Catalysed by mannosyl-oligosaccharide glucosidase: COCMIDRAFT_94773, COCMIDRAFT_99881.
2. (Glc)2 (GlcNAc)2 (Man)9 (Asn)1 => (Glc)1 (GlcNAc)2 (Man)9 (Asn)1. H2O + G00171 <=> D-Glucose + G00010 (R05980, EC 3.2.1.207). Catalysed by mannosyl-oligosaccharide alpha-1,3-glucosidase: COCMIDRAFT_91942.
3. (Glc)1 (GlcNAc)2 (Man)9 (Asn)1 => (GlcNAc)2 (Man)9 (Asn)1. H2O + G00010 <=> D-Glucose + G00011 (R05981, EC 3.2.1.207). Catalysed by mannosyl-oligosaccharide alpha-1,3-glucosidase: COCMIDRAFT_91942.
4. (GlcNAc)2 (Man)9 (Asn)1 => (GlcNAc)2 (Man)8 (Asn)1. H2O + G00011 <=> D-Mannose + G10694 (R06722, EC 3.2.1.209). Catalysed by endoplasmic reticulum Man9GlcNAc2 1,2-alpha-mannosidase: COCMIDRAFT_8408.
5. (GlcNAc)2 (Man)8 (Asn)1 => (GlcNAc)2 (Man)5 (Asn)1. G10694 + 3 H2O <=> G00012 + 3 D-Mannose (R12479, EC 3.2.1.113). Catalysed by mannosyl-oligosaccharide alpha-1,2-mannosidase: COCMIDRAFT_10154, COCMIDRAFT_101694, COCMIDRAFT_111216, COCMIDRAFT_22722, COCMIDRAFT_6321, COCMIDRAFT_86283, COCMIDRAFT_94456, COCMIDRAFT_96956.

Reaction sequence 2 (genes listed for only part of it):
1. Dolichyl phosphate => N-Acetyl-D-glucosaminyldiphosphodolichol. UDP-N-acetyl-alpha-D-glucosamine + Dolichyl phosphate <=> UMP + N-Acetyl-D-glucosaminyldiphosphodolichol (R05969, EC 2.7.8.15). Catalysed by UDP-N-acetylglucosamine--dolichyl-phosphate N-acetylglucosaminephosphotransferase: COCMIDRAFT_98449.
2. N-Acetyl-D-glucosaminyldiphosphodolichol => N,N'-Chitobiosyldiphosphodolichol. UDP-N-acetyl-D-glucosamine + N-Acetyl-D-glucosaminyldiphosphodolichol <=> UDP + N,N'-Chitobiosyldiphosphodolichol (R05970, EC 2.4.1.141). Catalysed by beta-1,4-N-acetylglucosaminyltransferase: COCMIDRAFT_99991; beta-1,4-N-acetylglucosaminyltransferase: COCMIDRAFT_100112.
3. N,N'-Chitobiosyldiphosphodolichol => (GlcNAc)2 (Man)1 (PP-Dol)1. GDP-D-mannose + N,N'-Chitobiosyldiphosphodolichol <=> GDP + G00003 (R05972, EC 2.4.1.142). Catalysed by beta-1,4-mannosyltransferase: COCMIDRAFT_88685.
4. (GlcNAc)2 (Man)1 (PP-Dol)1 => (GlcNAc)2 (Man)2 (PP-Dol)1. GDP-D-mannose + G00003 <=> GDP + G00004 (R05973, EC 2.4.1.132). Catalysed by alpha-1,3/alpha-1,6-mannosyltransferase: COCMIDRAFT_81095.
5. (GlcNAc)2 (Man)2 (PP-Dol)1 => (GlcNAc)2 (Man)3 (PP-Dol)1. GDP-D-mannose + G00004 <=> GDP + G00005 (R06238, EC 2.4.1.257). Catalysed by alpha-1,3/alpha-1,6-mannosyltransferase: COCMIDRAFT_81095.
6. (GlcNAc)2 (Man)3 (PP-Dol)1 => (GlcNAc)2 (Man)4 (PP-Dol)1. G00005 + GDP-D-mannose <=> G10526 + GDP (R06127, EC 2.4.1.131). Catalysed by alpha-1,2-mannosyltransferase: COCMIDRAFT_32655.
7. (GlcNAc)2 (Man)4 (PP-Dol)1 => (GlcNAc)2 (Man)5 (PP-Dol)1. G10526 + GDP-D-mannose <=> G00006 + GDP (R06128, EC 2.4.1.131). Catalysed by alpha-1,2-mannosyltransferase: COCMIDRAFT_32655.
8. (GlcNAc)2 (Man)5 (PP-Dol)1 => (GlcNAc)2 (Man)6 (PP-Dol)1. Dolichyl phosphate D-mannose + G00006 <=> Dolichyl phosphate + G10595 (R06258, EC 2.4.1.258). Catalysed by alpha-1,3-mannosyltransferase: COCMIDRAFT_102056.
9. (GlcNAc)2 (Man)6 (PP-Dol)1 => (GlcNAc)2 (Man)7 (PP-Dol)1. Dolichyl phosphate D-mannose + G10595 <=> Dolichyl phosphate + G10596 (R06259, EC 2.4.1.259). Catalysed by alpha-1,2-mannosyltransferase: COCMIDRAFT_103189.
10. (GlcNAc)2 (Man)7 (PP-Dol)1 => (GlcNAc)2 (Man)8 (PP-Dol)1. Dolichyl phosphate D-mannose + G10596 <=> Dolichyl phosphate + G10597 (R06260, EC 2.4.1.260). Catalysed by alpha-1,6-mannosyltransferase: COCMIDRAFT_98235.
11. (GlcNAc)2 (Man)8 (PP-Dol)1 => (GlcNAc)2 (Man)9 (PP-Dol)1. Dolichyl phosphate D-mannose + G10597 <=> Dolichyl phosphate + G00007 (R06261, EC 2.4.1.261). Catalysed by alpha-1,2-mannosyltransferase: COCMIDRAFT_103189.
12. From the substrate of step 1: Dolichyl phosphate => Dolichyl beta-D-glucosyl phosphate. UDP-glucose + Dolichyl phosphate <=> UDP + Dolichyl beta-D-glucosyl phosphate (R01005, EC 2.4.1.117). Catalysed by dolichyl-phosphate beta-glucosyltransferase: COCMIDRAFT_24197.
13. Dolichyl beta-D-glucosyl phosphate + (GlcNAc)2 (Man)9 (PP-Dol)1 => (Glc)1 (GlcNAc)2 (Man)9 (PP-Dol)1. Dolichyl D-glucosyl phosphate + G00007 <=> Dolichyl phosphate + G10598 (R06262, EC 2.4.1.267). Catalysed by alpha-1,3-glucosyltransferase: COCMIDRAFT_24473.
14. (Glc)1 (GlcNAc)2 (Man)9 (PP-Dol)1 => (Glc)2 (GlcNAc)2 (Man)9 (PP-Dol)1. Reaction R06263. No gene is listed for this step.
15. (Glc)2 (GlcNAc)2 (Man)9 (PP-Dol)1 => (Glc)3 (GlcNAc)2 (Man)9 (PP-Dol)1. Dolichyl D-glucosyl phosphate + G10599 <=> Dolichyl phosphate + G00008 (R06264, EC 2.4.1.256). Catalysed by alpha-1,2-glucosyltransferase: COCMIDRAFT_32615.

Further reactions:
  (Glc)3 (GlcNAc)2 (Man)9 (PP-Dol)1 + Protein asparagine => Dolichyl diphosphate + (Glc)3 (GlcNAc)2 (Man)9 (Asn)1. Protein asparagine + G00008 <=> Dolichyl diphosphate + G00009 (R05976, EC 2.4.99.18). Catalysed by dolichyl-diphosphooligosaccharide---protein glycosyltransferase subunit 4: COCMIDRAFT_92810; dolichyl-diphosphooligosaccharide---protein glycosyltransferase: COCMIDRAFT_38535; dolichyl-diphosphooligosaccharide---protein glycosyltransferase subunit 1 (ribophorin I): COCMIDRAFT_7885; dolichyl-diphosphooligosaccharide---protein glycosyltransferase subunit 2 (ribophorin II): COCMIDRAFT_28592; dolichyl-diphosphooligosaccharide---protein glycosyltransferase subunit DAD1/OST2: COCMIDRAFT_31835; dolichyl-diphosphooligosaccharide---protein glycosyltransferase subunit 3/6: COCMIDRAFT_31383; dolichyl-diphosphooligosaccharide---protein glycosyltransferase subunit DDOST/WBP1: COCMIDRAFT_84156.
  GDP-mannose + Dolichyl phosphate => Dolichyl phosphate D-mannose. GDP-mannose + Dolichyl phosphate <=> GDP + Dolichyl phosphate D-mannose (R01009, EC 2.4.1.83). Catalysed by dolichol-phosphate mannosyltransferase: COCMIDRAFT_35063; dolichol phosphate-mannose biosynthesis regulatory protein: COCMIDRAFT_93637; dolichol-phosphate mannosyltransferase subunit 3: COCMIDRAFT_33321.
  Dolichyl diphosphate => Dolichyl phosphate. Dolichyl diphosphate + H2O <=> Dolichyl phosphate + Orthophosphate (R01004, EC 3.6.1.43). Catalysed by dolichyldiphosphatase: COCMIDRAFT_94782.
  Polyprenol => Dolichol. Dolichol + NADP+ <=> Polyprenol + NADPH + H+ (R12299, EC 1.3.1.94). Catalysed by 3-oxo-5-alpha-steroid 4-dehydrogenase 3 / polyprenol reductase: COCMIDRAFT_84729.
  ditrans,polycis-Polyprenal => Dolichal. Dolichal + NADP+ <=> ditrans,polycis-Polyprenal + NADPH + H+ (R13444, EC 1.3.1.94). Catalysed by 3-oxo-5-alpha-steroid 4-dehydrogenase 3 / polyprenol reductase: COCMIDRAFT_84729.

Interactions and regulation (reference wiring, genes placed by orthology):
  COCMIDRAFT_8408 [MAN1B] is linked to COCMIDRAFT_10154 [MAN1A_C] group (COCMIDRAFT_10154 [MAN1A_C], COCMIDRAFT_101694 [MAN1A_C], COCMIDRAFT_111216 [MAN1A_C], COCMIDRAFT_22722 [MAN1A_C], COCMIDRAFT_6321 [MAN1A_C], COCMIDRAFT_86283 [MAN1A_C], COCMIDRAFT_94456 [MAN1A_C], COCMIDRAFT_96956 [MAN1A_C]) (relation type not given).

This pathway is N-Glycan biosynthesis - Bipolaris oryzae.
KEGG pathway bor00510
Class: Metabolism > Glycan biosynthesis and metabolism

Modules complete in this genome:
  N-glycosylation by oligosaccharyltransferase (M00072)
  N-glycan precursor trimming (M00073)
